Organism: Darwinula stevensoni. Proteins placed by automatic annotation (unreviewed entries).

Member: thymidylate synthase (EC 2.1.1.45). Genes: DSTB1V02_LOCUS468 (A0A7R8WYP1)
  dUMP + (6R)-5,10-methylene-5,6,7,8-tetrahydrofolate = 7,8-dihydrofolate + dTMP [RHEA:12104]
Other members. Genes: DSTB1V02_LOCUS15374 (A0A7R9FUU9)

Pathway: dTTP biosynthesis (pyrimidine metabolism) in Darwinula stevensoni.
